EMBL GEMs Andreprevotia lacus DSM 23236: genome-scale metabolic model of Andreprevotia lacus DSM 23236
Built automatically with CarveMe from the RefSeq genome (Machado et al. 2018, PMID 30192979).

The model has 1698 reactions, 1241 metabolites and 818 genes. Metabolites by compartment: cytosol 843, periplasm 225, extracellular space 173.
The model file names no subsystems; reactions are grouped by the subsystem or pathway that their identifiers have in BiGG, VMH, KEGG or MetaCyc, so a group may be only a fragment of its pathway.

Subsystems (reactions, genes):
- Exchange and demand reactions: 174, 0
- Glycerophospholipid metabolism: 152, 21
- Cofactor and Prosthetic Group Biosynthesis: 145, 130
- Transport, Inner Membrane: 123, 80
- Cell Envelope Biosynthesis: 120, 50
- Nucleotide Salvage Pathway: 101, 61
- Transport, Outer Membrane Porin: 90, 3
- Transport: 64, 58
- Alternate Carbon Metabolism: 55, 57
- Membrane Lipid Metabolism: 53, 19
- Lipopolysaccharide Biosynthesis / Recycling: 44, 35
- Inorganic Ion Transport and Metabolism: 40, 32
- Arginine and proline metabolism: 34, 31
- Murein Recycling: 25, 24
- PHAs Metabolism: 24, 3
- Purine and Pyrimidine Biosynthesis: 23, 23
- Transport, Outer Membrane: 21, 13
- Transport, extracellular: 21, 12
- Oxidative Phosphorylation: 21, 25
- Glycolysis / Gluconeogenesis: 20, 26
- Tyrosine, Tryptophan, and Phenylalanine Metabolism: 20, 26
- Lysine metabolism: 16, 8
- Valine, leucine, and isoleucine metabolism: 15, 12
- Folate Metabolism: 15, 15
- Pyruvate metabolism: 14, 14
- Threonine and Lysine Metabolism: 13, 17
- Methionine Metabolism: 12, 13
- Pentose phosphate pathway: 12, 10
- Histidine metabolism: 11, 12
- Reactions with no subsystem: 11, 9
- Murein Biosynthesis: 11, 8
- Citric Acid Cycle: 10, 12
- Cysteine Metabolism: 10, 22
- Glycine and Serine Metabolism: 10, 10
- Alanine and Aspartate Metabolism: 8, 10
- Phosphate and sulfur: 7, 1
- Aromatic Compounds Degradation, B Ketoadipate pathway: 6, 2
- Vitamins and Cofactor Biosynthesis: 6, 4
- Nucleotides and nucleic acids: 5, 1
- 4 hydroxyphenylacetate catabolism: 5, 3
- Methylglyoxal Metabolism: 5, 7
- Amino acids and related molecules: 5, 3
- Anaplerotic Reactions: 5, 6
- Sulfur metabolism: 4, 4
- Carbohydrates and related molecules: 4, 1
- Glutamate metabolism: 4, 5
- Nitrogen metabolism: 4, 4
- NAD Metabolism: 4, 4
- Aromatic Acid Breakdown: 3, 4
- Lipids: 3, 1
- Riboflavin metabolism: 3, 4
- Butanoate metabolism: 3, 4
- Nucleotides: 3, 3
- Pyrimidine metabolism: 3, 2
- Folate biosynthesis: 3, 1
- Polyprenyl Metabolism: 3, 2
- Valine, leucine and isoleucine degradation: 3, 3
- Membrane Metabolism: 3, 1
- Glycine, serine, alanine, and threonine metabolism: 3, 3
- Glycolysis: 2, 2
- Tyrosine metabolism: 2, 1
- Purine synthesis: 2, 1
- TCA cycle: 2, 2
- Alternate Carbon and Nitrogen source, Amines and Polyamines Metabolism: 2, 0
- Starch and sucrose metabolism: 2, 2
- Purine metabolism: 2, 0
- Fructose and mannose metabolism: 2, 2
- Central Metabolism: 2, 2
- Glyoxylate and dicarboxylate metabolism: 2, 2
- Glutathione metabolism: 2, 2
- Biomass and maintenance functions: 2, 4
- Amino Acid Metabolism: 2, 1
- Gluconeogenesis: 2, 2
- Respiration: 2, 2
- Pentose and glucuronate interconversions: 2, 1
- Benzoate degradation: 1, 1
- Fatty Acid Degradation: 1, 1
- Pyruvate Met: 1, 1
- Purine metabolism (De novo): 1, 2
- Stickland Reaction: 1, 1
- Glycerolipid metabolism: 1, 2
- Other Amino Acid Metabolism: 1, 1
- Transport, ABC system: 1, 0
- Secondary transporters: 1, 0
- Methane metabolism: 1, 2
- Membrane bioenergetics: 1, 1
- Photosynthesis: 1, 0
- Glyoxylate Metabolism: 1, 1
- Putative Transporters: 1, 1
- Laminarine Metabolism: 1, 1
- Energy Metabolism: 1, 2
- Other: 1, 0
- Nitrite metabolism: 1, 1
- Fatty Acid Metabolism: 1, 1
- Redox Metabolism: 1, 1
- Vitamin B6 metabolism: 1, 0
- Pyridoxine Metabolism: 1, 0
- Alternate Carbon source: 1, 0
- Glycine, serine and threonine metabolism: 1, 1
- Cofactor Metabolism: 1, 0
- Glycogen and sucrose metabolism: 1, 0
- Oxidoreduction of electron transfer metabolites: 1, 1
- FUM transport: 1, 0
- Cofactor and Prosthetic Group Metabolism: 1, 4
- Thiamine metabolism: 1, 0
- Tryptophan metabolism: 1, 2

Biomass reaction Biomass reaction: 0.000215957 10-Formyltetrahydrofolate + 0.497466 L-Alanine + 0.000215957 S-Adenosyl-L-methionine + 0.286451 L-Arginine + 0.233442 L-Asparagine + 0.233442 L-Aspartate + 52.4155 ATP + 0.00504062 Calcium + 0.00504062 Chloride + 0.000557809 Coenzyme A + 9.68419e-05 Co2+ + 0.129292 CTP + 0.000686609 Cu2+ + 0.0886878 L-Cysteine + 0.0253397 DATP + 0.0261638 DCTP + 0.0261638 DGTP + 0.0253397 DTTP + 0.000215957 Flavin adenine dinucleotide oxidized + 0.00650293 Fe2+ + 0.00756142 Fe3+ + 0.254849 L-Glutamine + 0.254849 L-Glutamate + 0.59329 Glycine + 0.208303 GTP + 47.0666 H2O + 0.0917461 L-Histidine + 0.281354 L-Isoleucine + 0.189029 Potassium + 0.436303 L-Leucine + 0.332324 L-Lysine + 0.148832 L-Methionine + 0.00840103 Magnesium + 0.000215957 5,10-Methylenetetrahydrofolate + 0.000669178 Mn2+ + 9.68419e-05 Menaquinol 8 + 0.00177318 Nicotinamide adenine dinucleotide + 0.000432883 Nicotinamide adenine dinucleotide phosphate + 0.179414 L-Phenylalanine + 0.214074 L-Proline + 0.000215957 Pyridoxal 5'-phosphate + 0.000215957 Riboflavin + 0.208977 L-Serine + 0.004201 Sulfate + 0.000215957 5,6,7,8-Tetrahydrofolate + 0.000215957 Thiamine diphosphate + 0.245675 L-Threonine + 0.0550478 L-Tryptophan + 0.133541 L-Tyrosine + 0.0968419 Undecaprenyl-diphospho-N-acetylmuramoyl-(N-acetylglucosamine)-L-ala-D-glu-meso-2,6-diaminopimeloyl-D-ala-D-ala + 0.139553 UTP + 0.409798 L-Valine + 0.000330231 Zinc => 52.2462 ADP + 52.2462 H+ + 52.242 Phosphate + 0.749462 Diphosphate